Protein glycosylation in Letharia columbiana

Class: Protein modification. Proteins placed by automatic annotation (unreviewed entries).

Member: UDP-N-acetylglucosamine--dolichyl-phosphate N-acetylglucosaminephosphotransferase (EC 2.7.8.15). Genes: HO173_007102 (A0A8H6L3S8)
  a di-trans,poly-cis-dolichyl phosphate + UDP-N-acetyl-alpha-D-glucosamine = an N-acetyl-alpha-D-glucosaminyl-diphospho-di-trans,poly-cis-dolichol + UMP [RHEA:13289]
Member: dolichyldiphosphatase (EC 3.6.1.43). Genes: HO173_000094 (A0A8H6G6J7)
  a di-trans,poly-cis-dolichyl diphosphate + H2O = a di-trans,poly-cis-dolichyl phosphate + phosphate + H(+) [RHEA:14385]
Member: dolichyl-phosphate-mannose--protein mannosyltransferase (EC 2.4.1.109). Genes: HO173_005252 (A0A8H6FX69)
  a di-trans,poly-cis-dolichyl beta-D-mannosyl phosphate + L-seryl-[protein] = 3-O-(alpha-D-mannosyl)-L-seryl-[protein] + a di-trans,poly-cis-dolichyl phosphate + H(+) [RHEA:17377]
  a di-trans,poly-cis-dolichyl beta-D-mannosyl phosphate + L-threonyl-[protein] = 3-O-(alpha-D-mannosyl)-L-threonyl-[protein] + a di-trans,poly-cis-dolichyl phosphate + H(+) [RHEA:53396]
Member: dolichyl-phosphate beta-D-mannosyltransferase (EC 2.4.1.83). Genes: HO173_002999 (A0A8H6G255)
  a di-trans,poly-cis-dolichyl phosphate + GDP-alpha-D-mannose = a di-trans,poly-cis-dolichyl beta-D-mannosyl phosphate + GDP [RHEA:21184]
Member: dolichyl-diphosphooligosaccharide--protein glycotransferase (EC 2.4.99.18). Genes: HO173_005274 (A0A8H6L5Q5)
  a di-trans,poly-cis-dolichyl diphosphooligosaccharide + L-asparaginyl-[protein] = N(4)-(oligosaccharide-(1->4)-N-acetyl-beta-D-glucosaminyl-(1->4)-N-acetyl-beta-D-glucosaminyl)-L-asparaginyl-[protein] + a di-trans,poly-cis-dolichyl diphosphate + H(+) [RHEA:22980]
Member: GDP-Man:Man2GlcNAc2-PP-dolichol alpha-1,6-mannosyltransferase (EC 2.4.1.257); GDP-Man:Man1GlcNAc2-PP-dolichol alpha-1,3-mannosyltransferase (EC 2.4.1.132). Genes: HO173_005765 (A0A8H6L5A7)
  an alpha-D-Man-(1->3)-beta-D-Man-(1->4)-beta-D-GlcNAc-(1->4)-alpha-D-GlcNAc-diphospho-di-trans,poly-cis-dolichol + GDP-alpha-D-mannose = an alpha-D-Man-(1->3)-[alpha-D-Man-(1->6)]-beta-D-Man-(1->4)-beta-D-GlcNAc-(1->4)-alpha-D-GlcNAc-diphospho-di-trans,poly-cis-dolichol + GDP + H(+) [RHEA:29519]
  a beta-D-Man-(1->4)-beta-D-GlcNAc-(1->4)-alpha-D-GlcNAc-diphospho-di-trans,poly-cis-dolichol + GDP-alpha-D-mannose = an alpha-D-Man-(1->3)-beta-D-Man-(1->4)-beta-D-GlcNAc-(1->4)-alpha-D-GlcNAc-diphospho-di-trans,poly-cis-dolichol + GDP + H(+) [RHEA:29515]
Member: GDP-Man:Man3GlcNAc2-PP-dolichol alpha-1,2-mannosyltransferase (EC 2.4.1.131). Genes: HO173_003748 (A0A8H6G086)
  an alpha-D-Man-(1->3)-[alpha-D-Man-(1->6)]-beta-D-Man-(1->4)-beta-D-GlcNAc-(1->4)-alpha-D-GlcNAc-diphospho-di-trans,poly-cis-dolichol + 2 GDP-alpha-D-mannose = an alpha-D-Man-(1->2)-alpha-D-Man-(1->2)-alpha-D-Man-(1->3)-[alpha-D-Man-(1->6)]-beta-D-Man-(1->4)-beta-D-GlcNAc-(1->4)-alpha-D-GlcNAc-diphospho-di-trans,poly-cis-dolichol + 2 GDP + 2 H(+) [RHEA:29523]
Member: dolichyl-P-Man:Man5GlcNAc2-PP-dolichol alpha-1,3-mannosyltransferase (EC 2.4.1.258). Genes: HO173_013093 (A0A8H6FDA9), HO173_007892 (A0A8H6FSU0)
  an alpha-D-Man-(1->2)-alpha-D-Man-(1->2)-alpha-D-Man-(1->3)-[alpha-D-Man-(1->6)]-beta-D-Man-(1->4)-beta-D-GlcNAc-(1->4)-alpha-D-GlcNAc-diphospho-di-trans,poly-cis-dolichol + a di-trans,poly-cis-dolichyl beta-D-mannosyl phosphate = an alpha-D-Man-(1->2)-alpha-D-Man-(1->2)-alpha-D-Man-(1->3)-[alpha-D-Man-(1->3)-alpha-D-Man-(1->6)]-beta-D-Man-(1->4)-beta-D-GlcNAc-(1->4)-alpha-D-GlcNAc-diphospho-di-trans,poly-cis-dolichol + a di-trans,poly-cis-dolichyl phosphate + H(+) [RHEA:29527]
Member: dolichyl-P-Man:Man7GlcNAc2-PP-dolichol alpha-1,6-mannosyltransferase (EC 2.4.1.260). Genes: HO173_001791 (A0A8H6G4C8)
  an alpha-D-Man-(1->2)-alpha-D-Man-(1->2)-alpha-D-Man-(1->3)-[alpha-D-Man-(1->2)-alpha-D-Man-(1->3)-alpha-D-Man-(1->6)]-beta-D-Man-(1->4)-beta-D-GlcNAc-(1->4)-alpha-D-GlcNAc-diphospho-di-trans,poly-cis-dolichol + a di-trans,poly-cis-dolichyl beta-D-mannosyl phosphate = an alpha-D-Man-(1->2)-alpha-D-Man-(1->2)-alpha-D-Man-(1->3)-[alpha-D-Man-(1->2)-alpha-D-Man-(1->3)-[alpha-D-Man-(1->6)]-alpha-D-Man-(1->6)]-beta-D-Man-(1->4)-beta-D-GlcNAc-(1->4)-alpha-D-GlcNAc-diphospho-di-trans,poly-cis-dolichol + a di-trans,poly-cis-dolichyl phosphate + H(+) [RHEA:29535]
Member: dolichyl-P-Glc:Glc2Man9GlcNAc2-PP-dolichol alpha-1,2-glucosyltransferase (EC 2.4.1.256). Genes: HO173_000727 (A0A8H6L9P0)
  an alpha-D-Glc-(1->3)-alpha-D-Glc-(1->3)-alpha-D-Man-(1->2)-alpha-D-Man-(1->2)-alpha-D-Man-(1->3)-[alpha-D-Man-(1->2)-alpha-D-Man-(1->3)-[alpha-D-Man-(1->2)-alpha-D-Man-(1->6)]-alpha-D-Man-(1->6)]-beta-D-Man-(1->4)-beta-D-GlcNAc-(1->4)-alpha-D-GlcNAc-diphospho-di-trans,poly-cis-dolichol + a di-trans,poly-cis-dolichyl beta-D-glucosyl phosphate = a alpha-D-Glc-(1->2)-alpha-D-Glc-(1->3)-alpha-D-Glc-(1->3)-alpha-D-Man-(1->2)-alpha-D-Man-(1->2)-alpha-D-Man-(1->3)-[alpha-D-Man-(1->2)-alpha-D-Man-(1->3)-[alpha-D-Man-(1->2)-alpha-D-Man-(1->6)]-alpha-D-Man-(1->6)]-beta-D-Man-(1->4)-beta-D-GlcNAc-(1->4)-alpha-D-GlcNAc-diphospho-di-trans,poly-cis-dolichol + a di-trans,poly-cis-dolichyl phosphate + H(+) [RHEA:29543]
Member: dolichyl-P-Glc:Glc1Man9GlcNAc2-PP-dolichol alpha-1,3-glucosyltransferase (EC 2.4.1.265). Genes: HO173_007148 (A0A8H6L3T3)
  an alpha-D-Glc-(1->3)-alpha-D-Man-(1->2)-alpha-D-Man-(1->2)-alpha-D-Man-(1->3)-[alpha-D-Man-(1->2)-alpha-D-Man-(1->3)-[alpha-D-Man-(1->2)-alpha-D-Man-(1->6)]-alpha-D-Man-(1->6)]-beta-D-Man-(1->4)-beta-D-GlcNAc-(1->4)-alpha-D-GlcNAc-diphospho-di-trans,poly-cis-dolichol + a di-trans,poly-cis-dolichyl beta-D-glucosyl phosphate = an alpha-D-Glc-(1->3)-alpha-D-Glc-(1->3)-alpha-D-Man-(1->2)-alpha-D-Man-(1->2)-alpha-D-Man-(1->3)-[alpha-D-Man-(1->2)-alpha-D-Man-(1->3)-[alpha-D-Man-(1->2)-alpha-D-Man-(1->6)]-alpha-D-Man-(1->6)]-beta-D-Man-(1->4)-beta-D-GlcNAc-(1->4)-alpha-D-GlcNAc-diphospho-di-trans,poly-cis-dolichol + a di-trans,poly-cis-dolichyl phosphate + H(+) [RHEA:31307]
Member: ditrans,polycis-polyprenyl diphosphate synthase [(2E,6E)-farnesyl diphosphate specific] (EC 2.5.1.87). Genes: HO173_009341 (A0A8H6L1W8)
  n isopentenyl diphosphate + (2E,6E)-farnesyl diphosphate = a di-trans,poly-cis-polyprenyl diphosphate + n diphosphate [RHEA:53008]
Member: dolichyl-phosphate-mannose--protein mannosyltransferase (EC 2.4.1.109). Genes: HO173_010502 (A0A8H6L0U3), HO173_008229 (A0A8H6L314)
  a di-trans,poly-cis-dolichyl beta-D-mannosyl phosphate + L-threonyl-[protein] = 3-O-(alpha-D-mannosyl)-L-threonyl-[protein] + a di-trans,poly-cis-dolichyl phosphate + H(+) [RHEA:53396]
  a di-trans,poly-cis-dolichyl beta-D-mannosyl phosphate + L-seryl-[protein] = 3-O-(alpha-D-mannosyl)-L-seryl-[protein] + a di-trans,poly-cis-dolichyl phosphate + H(+) [RHEA:17377]
Member: mannosyl-oligosaccharide 1,2-alpha-mannosidase (EC 3.2.1.113). Genes: HO173_006051 (A0A8H6FW47)
  N(4)-(alpha-D-Man-(1->2)-alpha-D-Man-(1->2)-alpha-D-Man-(1->3)-[alpha-D-Man-(1->2)-alpha-D-Man-(1->3)-[alpha-D-Man-(1->2)-alpha-D-Man-(1->6)]-alpha-D-Man-(1->6)]-beta-D-Man-(1->4)-beta-D-GlcNAc-(1->4)-beta-D-GlcNAc)-L-asparaginyl-[protein] (N-glucan mannose isomer 9A1,2,3B1,2,3) + 4 H2O = N(4)-(alpha-D-Man-(1->3)-[alpha-D-Man-(1->3)-[alpha-D-Man-(1->6)]-alpha-D-Man-(1->6)]-beta-D-Man-(1->4)-beta-D-GlcNAc-(1->4)-beta-D-GlcNAc)-L-asparaginyl-[protein] (N-glucan mannose isomer 5A1,2) + 4 beta-D-mannose [RHEA:56008]
  N(4)-(alpha-D-Man-(1->2)-alpha-D-Man-(1->2)-alpha-D-Man-(1->3)-[alpha-D-Man-(1->3)-[alpha-D-Man-(1->2)-alpha-D-Man-(1->6)]-alpha-D-Man-(1->6)]-beta-D-Man-(1->4)-beta-D-GlcNAc-(1->4)-beta-D-GlcNAc)-L-asparaginyl-[protein] (N-glucan mannose isomer 8A1,2,3B1,3) + 3 H2O = N(4)-(alpha-D-Man-(1->3)-[alpha-D-Man-(1->3)-[alpha-D-Man-(1->6)]-alpha-D-Man-(1->6)]-beta-D-Man-(1->4)-beta-D-GlcNAc-(1->4)-beta-D-GlcNAc)-L-asparaginyl-[protein] (N-glucan mannose isomer 5A1,2) + 3 beta-D-mannose [RHEA:56028]
Member: mannosyl-oligosaccharide 1,2-alpha-mannosidase (EC 3.2.1.113). Genes: HO173_004803 (A0A8H6FZ03)
  N(4)-(alpha-D-Man-(1->2)-alpha-D-Man-(1->2)-alpha-D-Man-(1->3)-[alpha-D-Man-(1->3)-[alpha-D-Man-(1->2)-alpha-D-Man-(1->6)]-alpha-D-Man-(1->6)]-beta-D-Man-(1->4)-beta-D-GlcNAc-(1->4)-beta-D-GlcNAc)-L-asparaginyl-[protein] (N-glucan mannose isomer 8A1,2,3B1,3) + 3 H2O = N(4)-(alpha-D-Man-(1->3)-[alpha-D-Man-(1->3)-[alpha-D-Man-(1->6)]-alpha-D-Man-(1->6)]-beta-D-Man-(1->4)-beta-D-GlcNAc-(1->4)-beta-D-GlcNAc)-L-asparaginyl-[protein] (N-glucan mannose isomer 5A1,2) + 3 beta-D-mannose [RHEA:56028]
  N(4)-(alpha-D-Man-(1->2)-alpha-D-Man-(1->2)-alpha-D-Man-(1->3)-[alpha-D-Man-(1->2)-alpha-D-Man-(1->3)-[alpha-D-Man-(1->2)-alpha-D-Man-(1->6)]-alpha-D-Man-(1->6)]-beta-D-Man-(1->4)-beta-D-GlcNAc-(1->4)-beta-D-GlcNAc)-L-asparaginyl-[protein] (N-glucan mannose isomer 9A1,2,3B1,2,3) + 4 H2O = N(4)-(alpha-D-Man-(1->3)-[alpha-D-Man-(1->3)-[alpha-D-Man-(1->6)]-alpha-D-Man-(1->6)]-beta-D-Man-(1->4)-beta-D-GlcNAc-(1->4)-beta-D-GlcNAc)-L-asparaginyl-[protein] (N-glucan mannose isomer 5A1,2) + 4 beta-D-mannose [RHEA:56008]
Member: polyprenal reductase (EC 1.3.1.94). Genes: HO173_004650 (A0A8H6FYP1)
  a di-trans,poly-cis-dolichal + NADP(+) = a di-trans,poly-cis-polyprenal + NADPH + H(+) [RHEA:80727]
Other members. Genes: HO173_012865 (A0A8H6CJN0), HO173_012864 (A0A8H6FDP7), HO173_011201 (A0A8H6FLC4), HO173_010419 (A0A8H6FMV2), HO173_009809 (A0A8H6FNU7), HO173_008081 (A0A8H6FSC8), HO173_006552 (A0A8H6FV79), HO173_001753 (A0A8H6G424), HO173_001831 (A0A8H6G4F1), HO173_000947 (A0A8H6G648), HO173_001007 (A0A8H6G690), HO173_008569 (A0A8H6L2Q2), HO173_002146 (A0A8H6L8F3), HO173_001188 (A0A8H6L9I8)
